Vibrio parahaemolyticus HP1
===========================

Carbohydrate-active enzymes of this genome, by CAZy family (locus or protein name [GenBank protein]).
Taxonomy ID: 670
Lineage: cellular organisms; Bacteria; Pseudomonadati; Pseudomonadota; Gammaproteobacteria; Vibrionales; Vibrionaceae; Vibrio; Vibrio harveyi group
Glycoside Hydrolases (GH) in 59 proteins; GlycosylTransferases (GT) in 38 proteins; Polysaccharide Lyases (PL) in 2 proteins; Carbohydrate Esterases (CE) in 3 proteins; Auxiliary Activitys (AA) in 2 proteins; Carbohydrate-Binding Modules (CBM) in 22 proteins

GH1 (2): JCT84_07615 [QRH14335.1]; JCT84_23065 (AscB) [QRH15100.1]
GH2 (2): JCT84_22235 [QRH14941.1]; JCT84_11935 (EbgA) [QRH12188.1]
GH3 (1): JCT84_02445 (NagZ) [QRH13313.1]
GH4 (2): JCT84_13130 [QRH12402.1]; JCT84_16480 [QRH15329.1]
GH5 (2): JCT84_07550 [QRH14272.1]; JCT84_11900 [QRH12182.1]
GH8 (1): JCT84_10525 (BcsZ) [QRH11929.1]
GH9 (1): JCT84_12340 [QRH12264.1]
GH13 (7): JCT84_18110 [QRH15640.1]; JCT84_16965 [QRH15421.1]; JCT84_15460 [QRH12831.1]; JCT84_03205 (TreC) [QRH13456.1]; JCT84_16845 [QRH15398.1]; JCT84_19400 (AmyS) [QRH15883.1]; JCT84_16735 [QRH15377.1]
GH16 (1): JCT84_07560 [QRH14274.1]
GH18 (1): JCT84_21490 [QRH14798.1]
GH18+CBM5 (1): JCT84_15955 [QRH15228.1]
GH19+CBM5 (1): JCT84_02795 [QRH13379.1]
GH20 (2): JCT84_10775 [QRH11978.1]; JCT84_12350 [QRH12266.1]
GH23 (5): JCT84_02500 [QRH14294.1]; JCT84_02475 (SltY) [QRH13319.1]; JCT84_22685 [QRH15028.1]; JCT84_13045 (MltC) [QRH12396.1]; JCT84_02980 (MltF) [QRH13411.1]
GH23+CBM50+CBM50+CBM50 (1): JCT84_11415 [QRH12088.1]
GH36 (1): JCT84_06380 [QRH14051.1]
GH42 (1): JCT84_07395 [QRH14247.1]
GH53 (1): JCT84_07400 [QRH14248.1]
GH63 (1): JCT84_15725 (YgjK) [QRH15182.1]
GH73 (1): JCT84_10645 (FlgJ) [QRH11953.1]
GH77 (1): JCT84_16830 (MalQ) [QRH15396.1]
GH92 (5): JCT84_22490 [QRH14989.1]; JCT84_22500 [QRH14991.1]; JCT84_22495 [QRH14990.1]; JCT84_22485 [QRH14988.1]; JCT84_22505 [QRH14992.1]
GH94 (2): JCT84_12355 [QRH12267.1]; JCT84_07605 [QRH14282.1]
GH102 (1): JCT84_11775 (MltA) [QRH12158.1]
GH103 (1): JCT84_11230 [QRH12054.1]
GH116 (1): JCT84_07595 [QRH14280.1]
GHnc (5): JCT84_12590 [QRH12313.1]; JCT84_11100 [QRH12030.1]; JCT84_04375 [QRH13666.1]; JCT84_09240 (MltG) [QRH11681.1]; JCT84_03250 [QRH13465.1]
GT1 (3): JCT84_01045 (fragment) [QRH13044.1]; JCT84_01040 (fragment) [QRH13043.1]; JCT84_01575 [QRH13148.1]
GT2 (10): JCT84_11155 [QRH12041.1]; JCT84_00835 [QRH13003.1]; JCT84_00985 [QRH13033.1]; JCT84_00880 [QRH13012.1]; JCT84_01025 [QRH13040.1]; JCT84_00830 [QRH13002.1]; JCT84_00990 [QRH14286.1]; JCT84_09100 [QRH11653.1]; JCT84_10535 (BcsA) [QRH11931.1]; JCT84_04055 [QRH13604.1]
GT4 (8): JCT84_04060 [QRH13605.1]; JCT84_04085 [QRH13610.1]; JCT84_04095 [QRH13612.1]; JCT84_17815 [QRH15581.1]; JCT84_04090 [QRH13611.1]; JCT84_17830 [QRH15584.1]; JCT84_01035 (fragment) [QRH13042.1]; JCT84_00970 [QRH13030.1]
GT5 (1): JCT84_06970 (GlgA) [QRH14165.1]
GT9 (2): JCT84_00840 [QRH13004.1]; JCT84_00910 (WaaF) [QRH13018.1]
GT19 (1): JCT84_11460 (LpxB) [QRH12097.1]
GT25 (1): JCT84_00915 [QRH13019.1]
GT28 (1): JCT84_02040 (MurG) [QRH13234.1]
GT30 (1): JCT84_00905 (WaaA) [QRH13017.1]
GT35 (1): JCT84_16825 [QRH15395.1]
GT51 (3): JCT84_12405 (MrcB) [QRH12277.1]; JCT84_16840 (MtgA) [QRH15397.1]; JCT84_13815 [QRH12529.1]
GT119 (3): JCT84_02035 (FtsW) [QRH13233.1]; JCT84_03255 (RodA) [QRH13466.1]; JCT84_16135 (RodA) [QRH15264.1]
GT121 (1): JCT84_04075 [QRH13608.1]
GT122 (1): JCT84_00965 [QRH13029.1]
GTnc (1): JCT84_04070 [QRH13607.1]
PL9 (1): JCT84_15805 [QRH15198.1]
PL22 (1): JCT84_15795 [QRH15196.1]
CE4+CBM12+CBM12 (1): JCT84_13150 (CoD) [QRH12406.1]
CE9 (1): JCT84_10415 (NagA) [QRH11907.1]
CE11 (1): JCT84_02065 (LpxC) [QRH13239.1]
AA10+CBM5 (1): JCT84_15775 [QRH15192.1]
AA10+CBM73 (1): JCT84_16940 (GbpA) [QRH15416.1]
CBM4+GH9 (2): JCT84_07565 [QRH14275.1]; JCT84_07585 [QRH14278.1]
CBM5+CBM73 (1): JCT84_04740 [QRH13736.1]
CBM5+CBM73+GH18 (1): JCT84_11625 [QRH12129.1]
CBM5+GH18+CBM5 (1): JCT84_20130 [QRH14533.1]
CBM34+GH13 (1): JCT84_09375 (MalZ) [QRH11707.1]
CBM41+CBM48+GH13 (1): JCT84_16745 (PulA) [QRH15379.1]
CBM48+GH13 (2): JCT84_16835 (GlgB) [QRH15897.1]; JCT84_16715 (GlgX) [QRH15374.1]
CBM50 (2): JCT84_12695 [QRH12329.1]; JCT84_15185 [QRH12776.1]
CBM50+CBM50+CBM50 (1): JCT84_14125 [QRH12589.1]
CBM69 (1): JCT84_16730 [QRH15896.1]